A KEGG organism pathway
Organism: Tessaracoccus palaemonis (Prokaryotes > Bacteria > Actinomycetota > Tessaracoccus)
The steps and any description are KEGG's general ones. This genome's genes are matched to them by orthology.
Only part of this genome's gene assignments is listed here.

Genes:
  KDB89_10930: NADP-dependent isocitrate dehydrogenase [K00031; EC 1.1.1.42]
  KDB89_11360: acyl-CoA dehydrogenase family protein [K00232; EC 1.3.3.6]
  KDB89_00650: FAD-binding oxidoreductase [K00803; EC 2.5.1.26]
  KDB89_04655: long-chain fatty acid--CoA ligase [K01897; EC 6.2.1.3]
  KDB89_13375: AMP-binding protein [K01897; EC 6.2.1.3]
  nudC (KDB89_07795): NAD(+) diphosphatase [K03426; EC 3.6.1.22]
  KDB89_09965: catalase [K03781; EC 1.11.1.6]
  KDB89_10105: superoxide dismutase [K04564; EC 1.15.1.1]
  KDB89_06650: HAD-IB family hydrolase [K13356; EC 1.2.1.84]

This pathway is Peroxisome - Tessaracoccus palaemonis.
KEGG pathway tej04146
Class: Cellular Processes > Transport and catabolism
